# Linoleic acid metabolism - Ahaetulla prasina (Asian vine snake)
KEGG pathway apri00591
Organism: Ahaetulla prasina (Asian vine snake) (Eukaryotes > Animals > Reptiles > Squamata)
Genes are placed on KEGG's reference pathway by orthology. The organism may not use every step.
Class: Metabolism > Lipid metabolism

Reactions
Phosphatidylcholine => Linoleate. Phosphatidylcholine + H2O <=> 1-Acyl-sn-glycero-3-phosphocholine + Linoleate (R07064, EC 3.1.1.4). Catalysed by secretory phospholipase A2: PLA2G3 (131185511), PLA2G1B (131185845), 131186925, 131187196, 131187246, 131187248, PROCA1 (131188583), PLA2G12B (131200840), PLA2G12A (131203253); phospholipase B1, membrane-associated: PLB1 (131187823); cytosolic phospholipase A2: PLA2G4F (131187592), 131187593, 131187594, 131187595, 131187597, 131187598, 131187600, 131187646, 131187654, 131187661, PLA2G4A (131194107); HRAS-like suppressor 3: 131186572, 131186602, 131186684, 131201985.
Linoleate => 9(10)-EpOME. Linoleate + Oxygen + NADPH + H+ <=> 9(10)-EpOME + NADP+ + H2O (R07055, EC 1.14.14.1). Catalysed by cytochrome P450 family 2 subfamily C: 131190555, 131190557; cytochrome P450 family 3 subfamily A: 131185220, 131185221, 131185343; cytochrome P450 family 2 subfamily C8: 131192456.
Linoleate => 12(13)-EpOME. Linoleate + Oxygen + NADPH + H+ <=> 12(13)-EpOME + NADP+ + H2O (R07056, EC 1.14.14.1). Catalysed by cytochrome P450 family 2 subfamily C: 131190555, 131190557; cytochrome P450 family 3 subfamily A: 131185220, 131185221, 131185343; cytochrome P450 family 2 subfamily C8: 131192456.
